A KEGG organism pathway
Organism: Nocardiopsis exhalans (Prokaryotes > Bacteria > Actinomycetota > Nocardiopsis)
Genes are placed on KEGG's reference pathway by orthology. The organism may not use every step.

Reactions:
- 3-Hydroxy-3-(4-methylpent-3-en-1-yl)glutaryl-CoA => 7-Methyl-3-oxo-6-octenoyl-CoA. 3-Hydroxy-3-(4-methylpent-3-en-1-yl)glutaryl-CoA <=> 7-Methyl-3-oxo-6-octenoyl-CoA + Acetate (R08090, EC 4.1.3.4). Catalysed by hydroxymethylglutaryl-CoA lyase: NE857_11995.
- 7-Methyl-3-oxo-6-octenoyl-CoA => 5-Methylhex-4-enoyl-CoA. 7-Methyl-3-oxo-6-octenoyl-CoA + CoA <=> 5-Methylhex-4-enoyl-CoA + Acetyl-CoA (R08091, EC 2.3.1.16). Catalysed by acetyl-CoA acyltransferase: NE857_20405, NE857_23455, NE857_30440.
- (2E)-5-Methylhexa-2,4-dienoyl-CoA => 3-Hydroxy-5-methylhex-4-enoyl-CoA. (2E)-5-Methylhexa-2,4-dienoyl-CoA + H2O <=> 3-Hydroxy-5-methylhex-4-enoyl-CoA (R08093, EC 4.2.1.17). Catalysed by enoyl-CoA hydratase: NE857_07470.
- 5-Methyl-3-oxo-4-hexenoyl-CoA => 3-Methylcrotonyl-CoA. 5-Methyl-3-oxo-4-hexenoyl-CoA + CoA <=> 3-Methylcrotonyl-CoA + Acetyl-CoA (R08095, EC 2.3.1.16). Catalysed by acetyl-CoA acyltransferase: NE857_20405, NE857_23455, NE857_30440.
- cis-2-Methyl-5-isopropylhexa-2,5-dienoyl-CoA => 3-Hydroxy-2,6-dimethyl-5-methylene-heptanoyl-CoA. cis-2-Methyl-5-isopropylhexa-2,5-dienoyl-CoA + H2O <=> 3-Hydroxy-2,6-dimethyl-5-methylene-heptanoyl-CoA (R06411, EC 4.2.1.17). Catalysed by enoyl-CoA hydratase: NE857_07470.
- trans-2-Methyl-5-isopropylhexa-2,5-dienoyl-CoA => 3-Hydroxy-2,6-dimethyl-5-methylene-heptanoyl-CoA. trans-2-Methyl-5-isopropylhexa-2,5-dienoyl-CoA + H2O <=> 3-Hydroxy-2,6-dimethyl-5-methylene-heptanoyl-CoA (R06412, EC 4.2.1.17). Catalysed by enoyl-CoA hydratase: NE857_07470.

The pathway described above: Pinene, camphor and geraniol degradation - Nocardiopsis exhalans
KEGG pathway nex00907
Class: Metabolism > Metabolism of terpenoids and polyketides
